Organism: Marinobacter lutaoensis. Proteins placed by automatic annotation (unreviewed entries).

Sub-pathway: 1-deoxy-D-xylulose 5-phosphate from D-glyceraldehyde 3-phosphate and pyruvate
Step 1 of 1: 1-deoxy-D-xylulose-5-phosphate synthase (EC 2.2.1.7). Genes: dxs (BTO32_13380, A0A1V2DQA1)
  D-glyceraldehyde 3-phosphate + pyruvate + H(+) = 1-deoxy-D-xylulose 5-phosphate + CO2 [RHEA:12605]

Pathway: 1-deoxy-D-xylulose 5-phosphate biosynthesis (metabolic intermediate biosynthesis) in Marinobacter lutaoensis.
